# Sulfur relay system - Novacetimonas hansenii
KEGG pathway kha04122
Organism: Novacetimonas hansenii (Prokaryotes > Bacteria > Alphaproteobacteria > Novacetimonas)
Projected from a reference pathway through KEGG orthologs, so not all of it need apply to this organism.
Class: Genetic Information Processing > Folding, sorting and degradation

Ubiquitin and ubiquitin-like proteins (Ubls) are signalling messengers that control many cellular functions, such as cell proliferation, apoptosis, and DNA repair. It is suggested that Ub-protein modification evolved from prokaryotic sulfurtransfer systems. Molybdenum cofactor (Moco) and thiamin are sulfur-containing cofactors whose biosynthesis includes a key sulfur transfer step that uses unique sulfur carrier proteins, MoaD and ThiS. Ubiquitin, MoaD, and ThiS are all structurally related proteins whose C-termini are activated through adenylation by homologous E1-like enzymes. s2T biosynthesis may share similar chemistry with Moco and thiamin synthesis. In Saccharomyces cerevisiae, Urm1 and Uba4 function as part of a ubl protein conjugation system, though they have sequence homology to bacterial sulfur-transfer enzymes and the ability to function in sulfur transfer.

Interactions and regulation (reference wiring, genes placed by orthology)
Key: -> activation, -| inhibition, => induced expression, =| repressed expression, --- binding, -+- dissociation, ..> indirect effect, -/- lost interaction, ... state change.
IFJ82_13525 [iscS]/IFJ82_13530 [iscS] -> IFJ82_04135 [TST]/IFJ82_07525 [TST]
IFJ82_13525 [iscS]/IFJ82_13530 [iscS] -> IFJ82_07390 [tusA]
moaD --- moeB
moaD -> IFJ82_07035 [MOCS2B]
IFJ82_13525 [iscS]/IFJ82_13530 [iscS] -> moeB

Genes
IFJ82_13525: aminotransferase class V-fold PLP-dependent enzyme [K04487; EC 2.8.1.7]
IFJ82_13530: aminotransferase class V-fold PLP-dependent enzyme [K04487; EC 2.8.1.7]
IFJ82_04135: sulfurtransferase [K01011; EC 2.8.1.1, 2.8.1.2]
IFJ82_07525: sulfurtransferase [K01011; EC 2.8.1.1, 2.8.1.2]
IFJ82_07390: sulfurtransferase TusA family protein [K04085; EC 2.8.1.-]
mnmA (IFJ82_13515): tRNA 2-thiouridine(34) synthase MnmA [K00566; EC 2.8.1.13]
IFJ82_07035: molybdenum cofactor biosynthesis protein MoaE [K03635; EC 2.8.1.12]
moaA (IFJ82_07840): GTP 3',8-cyclase MoaA [K03639; EC 4.1.99.22]
moaD (IFJ82_07030): molybdopterin converting factor subunit 1 [K03636]
moeB (IFJ82_01330): molybdopterin-synthase adenylyltransferase MoeB [K21029; EC 2.7.7.80]
moaC (IFJ82_07655): cyclic pyranopterin monophosphate synthase MoaC [K03637; EC 4.6.1.17]
moaB (IFJ82_03840): molybdenum cofactor biosynthesis protein B [K03638; EC 2.7.7.75]
thiS (IFJ82_11655): sulfur carrier protein ThiS [K03154]
